Chloroalkane and chloroalkene degradation - Mannheimia sp. USDA-ARS-USMARC-1261
KEGG pathway mvr00625
Organism: Mannheimia sp. USDA-ARS-USMARC-1261 (Prokaryotes > Bacteria > other Gammaproteobacteria > Mannheimia)
Projected from a reference pathway through KEGG orthologs, so not all of it need apply to this organism.
Class: Metabolism > Xenobiotics biodegradation and metabolism

## Reactions
- trans-3-Chloro-2-propene-1-ol => trans-3-Chloroallyl aldehyde. trans-3-Chloro-2-propene-1-ol + NAD+ <=> trans-3-Chloroallyl aldehyde + NADH + H+ (R05233, EC 1.1.1.1). Catalysed by acetaldehyde dehydrogenase / alcohol dehydrogenase: X781_7370.
- cis-3-Chloro-2-propene-1-ol => cis-3-Chloroallyl aldehyde. cis-3-Chloro-2-propene-1-ol + NAD+ <=> cis-3-Chloroallyl aldehyde + NADH + H+ (R05234, EC 1.1.1.1). Catalysed by acetaldehyde dehydrogenase / alcohol dehydrogenase: X781_7370.
